Minicystis-rosea (paromita98/RECONSTRUCTION-OF-GENOME-SCALE-METABOLIC-MODEL): L-aspartate biosynthesis
Organism: Minicystis rosea
7 reactions and 1 gene.

reaction | equation | compartment | EC | gene rule | PMID
rxn00260_c0: L-Aspartate:2-oxoglutarate aminotransferase | 2-Oxoglutarate + L-Aspartate <-> L-Glutamate + Oxaloacetate | cytosol | 2.6.1.1 | NZ_CP016211_1_1309306_1310451 | -
rxn00493_c0: L-Phenylalanine:2-oxoglutarate aminotransferase | 2-Oxoglutarate + L-Phenylalanine <-> L-Glutamate + Phenylpyruvate | cytosol | 2.6.1.1, 2.6.1.57, 2.6.1.27 | NZ_CP016211_1_1309306_1310451 | -
rxn00527_c0: L-Tyrosine:2-oxoglutarate aminotransferase | 2-Oxoglutarate + L-Tyrosine <-> L-Glutamate + p-hydroxyphenylpyruvate | cytosol | 2.6.1.1 | NZ_CP016211_1_1309306_1310451 | -
rxn00647_c0: L-Cysteine:2-oxoglutarate aminotransferase | 2-Oxoglutarate + L-Cysteine <-> L-Glutamate + Mercaptopyruvate | cytosol | 2.6.1.1 | NZ_CP016211_1_1309306_1310451 | -
rxn01757_c0: L-Cysteate:2-oxoglutarate aminotransferase | 2-Oxoglutarate + L-Cysteate <-> L-Glutamate + 3-Sulfopyruvate | cytosol | 2.6.1.1 | NZ_CP016211_1_1309306_1310451 | -
rxn01906_c0: 3-Sulfino-L-alanine:2-oxoglutarate aminotransferase | 2-Oxoglutarate + 3-Sulfinoalanine <-> L-Glutamate + 3-Sulfinopyruvate | cytosol | 2.6.1.1 | NZ_CP016211_1_1309306_1310451 | -
rxn15507_c0: L-erythro-4-Hydroxyglutamate:2-oxoglutarate aminotransferase | 2-Oxoglutarate + (2S,4R)-2-amino-4-hydroxypentanedioate <-> L-Glutamate + (2R)-2-hydroxy-4-oxopentanedioate | cytosol | 2.6.1.1 | NZ_CP016211_1_1309306_1310451 | -